alpha-Linolenic acid metabolism - Acinetobacter lwoffii
KEGG pathway alw00592
Organism: Acinetobacter lwoffii (Prokaryotes > Bacteria > other Gammaproteobacteria > Acinetobacter)
Genes are placed on KEGG's reference pathway by orthology. The organism may not use every step.
Class: Metabolism > Lipid metabolism

Reactions
- 3-Oxo-OPC8-CoA => OPC6-CoA. OPC6-CoA + Acetyl-CoA <=> CoA + 3-Oxo-OPC8-CoA (R07891, EC 2.3.1.16). Catalysed by acetyl-CoA acyltransferase: fadA (FOB21_11120).
- 3-Oxo-OPC6-CoA => OPC4-CoA. OPC4-CoA + Acetyl-CoA <=> CoA + 3-Oxo-OPC6-CoA (R07895, EC 2.3.1.16). Catalysed by acetyl-CoA acyltransferase: fadA.
- 3-Oxo-OPC4-CoA => (+)-7-Isojasmonic acid CoA. (+)-7-Isojasmonic acid CoA + Acetyl-CoA <=> CoA + 3-Oxo-OPC4-CoA (R07899, EC 2.3.1.16). Catalysed by acetyl-CoA acyltransferase: fadA.
- Phosphatidylcholine => (9Z,12Z,15Z)-Octadecatrienoic acid. Phosphatidylcholine + H2O <=> 1-Acyl-sn-glycero-3-phosphocholine + (9Z,12Z,15Z)-Octadecatrienoic acid (R07859, EC 3.1.1.4). Catalysed by phospholipase A1/A2: FOB21_16925.
- Phosphatidylcholine => (9Z,12Z,15Z)-Octadecatrienoic acid. Phosphatidylcholine + H2O <=> 2-Acyl-sn-glycero-3-phosphocholine + (9Z,12Z,15Z)-Octadecatrienoic acid (R07860, EC 3.1.1.32). Catalysed by phospholipase A1/A2: FOB21_16925.
